Transport in Tessaracoccus flavescens SST 39T
Subsystem of EMBL GEMs Tessaracoccus flavescens SST 39T, a genome-scale metabolic model of Tessaracoccus flavescens SST 39T. It holds 73 reactions and 53 genes.
The model file names no subsystems; reactions are grouped by the subsystem or pathway that their identifiers have in BiGG, VMH, KEGG or MetaCyc, so a group may be only a fragment of its pathway.

reaction | equation | compartment | EC | gene rule | PMID
2HXMPt6: 2  hydroxymethyl phenol transport inout via proton symport | H+ [extracellular space] + 2 Hydroxymethyl phenol [extracellular space] <-> H+ [cytosol] + 2 Hydroxymethyl phenol [cytosol] | several | - | - | -
2PGLYCt6: 2 Phosphoglycolate transport inout via proton symport | H+ [extracellular space] + 2-Phosphoglycolate [extracellular space] <-> 2-Phosphoglycolate [cytosol] + H+ [cytosol] | several | - | - | -
5MTRt2: 5 Methylthio D ribose transport inout via proton symport | 5-Methylthio-D-ribose [extracellular space] + H+ [extracellular space] <-> 5-Methylthio-D-ribose [cytosol] + H+ [cytosol] | several | - | - | -
ACYSBMNt | Acetyl-cystine-bimane [cytosol] <-> Acetyl-cystine-bimane [extracellular space] | several | - | - | -
ADNt2: Adenosine transport in via proton symport | Adenosine [extracellular space] + H+ [extracellular space] -> Adenosine [cytosol] + H+ [cytosol] | several | - | WP_077350026.1 | -
ALAabc: L-alanine transport via ABC system | ATP [cytosol] + H2O [cytosol] + L-Alanine [extracellular space] -> ADP [cytosol] + L-Alanine [cytosol] + H+ [cytosol] + Phosphate [cytosol] | several | - | WP_077349003.1 and WP_077349005.1 and WP_077349007.1 and WP_077349009.1 and WP_077349011.1 | -
ARBabc: L-arabinose transport via ABC system | ATP [cytosol] + H2O [cytosol] + L-Arabinose [extracellular space] -> ADP [cytosol] + L-Arabinose [cytosol] + H+ [cytosol] + Phosphate [cytosol] | several | 3.6.3.17 | WP_077346970.1 and WP_077347731.1 and WP_077347733.1 | -
ARBTpts: Arbutin transport via PEPPyr PTS | Phosphoenolpyruvate [cytosol] + Arbutin [extracellular space] -> Arbutin 6-phosphate [cytosol] + Pyruvate [cytosol] | several | - | - | -
ASPt2r: L aspartate reversible transport via proton symport | L-Aspartate [extracellular space] + H+ [extracellular space] <-> L-Aspartate [cytosol] + H+ [cytosol] | several | - | WP_077347626.1 | -
BALAt2r: Beta Alanine transport in via proton symport | Beta-Alanine [extracellular space] + H+ [extracellular space] -> Beta-Alanine [cytosol] + H+ [cytosol] | several | - | - | -
BMNt | Bimane [cytosol] <-> Bimane [extracellular space] | several | - | - | -
CA2abc1: Calcium efflux  via ABC system | ATP [cytosol] + Calcium [cytosol] + H2O [cytosol] -> ADP [cytosol] + H+ [cytosol] + Phosphate [cytosol] + Calcium [extracellular space] | several | 3.6.3, 3.6.3.8 | WP_077352676.1 | -
CD2abc1: Cadmium transport out via ABC system | ATP [cytosol] + Cadmium [cytosol] + H2O [cytosol] -> ADP [cytosol] + H+ [cytosol] + Phosphate [cytosol] + Cadmium [extracellular space] | several | 3.6.3.46 | WP_077350331.1 | -
CD2t4: Cadminum transport out via antiport | Cadmium [cytosol] + H+ [extracellular space] + Potassium [extracellular space] -> H+ [cytosol] + Potassium [cytosol] + Cadmium [extracellular space] | several | - | WP_077350900.1 | -
CLt3r_2: Chloride transport via proton antiport (2:1) (periplasm) | H+ [cytosol] + 2 Chloride [extracellular space] <-> 2 Chloride [cytosol] + H+ [extracellular space] | several | - | - | -
CSNt2: Cytosine transport in via proton symport | Cytosine [extracellular space] + H+ [extracellular space] -> Cytosine [cytosol] + H+ [cytosol] | several | - | WP_077350026.1 or WP_077350781.1 | -
CYTDt2: Cytidine transport in via proton symport | Cytidine [extracellular space] + H+ [extracellular space] -> Cytidine [cytosol] + H+ [cytosol] | several | - | - | -
DACTt3: Diacetyl transport out via proton antiport | H+ [extracellular space] + Diacetyl [cytosol] -> H+ [cytosol] + Diacetyl [extracellular space] | several | - | - | -
DALAt2r: D-alanine transport via proton symport | D-Alanine [extracellular space] + H+ [extracellular space] <-> D-Alanine [cytosol] + H+ [cytosol] | several | - | WP_077346848.1 | -
DEXTRINt2: Dextrin transport in via proton symport | H+ [extracellular space] + Dextrin [extracellular space] -> H+ [cytosol] + Dextrin [cytosol] | several | - | - | -
DSERt2: D-serine transport via proton symport | H+ [extracellular space] + D-Serine [extracellular space] <-> H+ [cytosol] + D-Serine [cytosol] | several | - | WP_077346848.1 | -
FE2abc: Iron (II) transport via ABC system | ATP [cytosol] + H2O [cytosol] + Fe2+ [extracellular space] -> ADP [cytosol] + Fe2+ [cytosol] + H+ [cytosol] + Phosphate [cytosol] | several | - | WP_077349600.1 | -
FOLt: Folate transport via proton simport | H+ [extracellular space] + Folate [extracellular space] <-> H+ [cytosol] + Folate [cytosol] | several | - | - | -
GLCNt2ir: D gluconate transport via proton symport | H+ [extracellular space] + D Gluconate [extracellular space] -> H+ [cytosol] + D Gluconate [cytosol] | several | - | WP_077350137.1 | -
GLCNt2r: D-gluconate transport via proton symport, reversible | D-Gluconate [extracellular space] + H+ [extracellular space] <-> D-Gluconate [cytosol] + H+ [cytosol] | several | - | WP_077350137.1 | -
GLCURt2r: D-glucuronate transport via proton symport, reversible | D-Glucuronate [extracellular space] + H+ [extracellular space] <-> D-Glucuronate [cytosol] + H+ [cytosol] | several | - | - | -
GLNabc: L-glutamine transport via ABC system | ATP [cytosol] + H2O [cytosol] + L-Glutamine [extracellular space] -> ADP [cytosol] + L-Glutamine [cytosol] + H+ [cytosol] + Phosphate [cytosol] | several | 3.6.3.21 | WP_077348153.1 and WP_077348155.1 and WP_077348157.1 and WP_077348159.1 | -
GLUCAN2abc: Glucan transport via ATP transporter | ATP [cytosol] + H2O [cytosol] + Beta-1,3/1,4-glucan (Barley, n=6, Glc beta1->3,4 Glc) [extracellular space] -> ADP [cytosol] + H+ [cytosol] + Phosphate [cytosol] + Beta-1,3/1,4-glucan (Barley, n=6, Glc beta1->3,4 Glc) [cytosol] | several | - | - | -
GLUCANabc: Glucan transport via ATP transporter | ATP [cytosol] + H2O [cytosol] + Beta-1,3/1,4-glucan (Barley, n=4, Glc beta1->3,4 Glc) [extracellular space] -> ADP [cytosol] + H+ [cytosol] + Phosphate [cytosol] + Beta-1,3/1,4-glucan (Barley, n=4, Glc beta1->3,4 Glc) [cytosol] | several | - | - | -
GLUt2r: L glutamate transport via proton symport  reversible | L-Glutamate [extracellular space] + H+ [extracellular space] <-> L-Glutamate [cytosol] + H+ [cytosol] | several | - | WP_077347626.1 or WP_077349273.1 | -
GLUt4: Na+/glutamate symport | L-Glutamate [extracellular space] + Sodium [extracellular space] -> L-Glutamate [cytosol] + Sodium [cytosol] | several | - | WP_077347626.1 | -
GLYBt2r: Glycine betaine transport via proton symport, reversible | Glycine betaine [extracellular space] + H+ [extracellular space] <-> Glycine betaine [cytosol] + H+ [cytosol] | several | - | WP_077353026.1 | -
GLYC3Pabc: Sn-Glycerol 3-phosphate transport via ABC system | ATP [cytosol] + H2O [cytosol] + Glycerol 3-phosphate [extracellular space] -> ADP [cytosol] + Glycerol 3-phosphate [cytosol] + H+ [cytosol] + Phosphate [cytosol] | several | 3.6.3.20 | WP_077346974.1 and WP_077348234.1 and WP_077348823.1 | -
GLYCt1: Glycerol transport via uniport (facilitated diffusion) | Glycerol [extracellular space] -> Glycerol [cytosol] | several | - | WP_077349206.1 | -
HDCAt2pp: Hexadecanoate transport via proton symport | H+ [periplasm] + Hexadecanoate (n-C16:0) [periplasm] -> H+ [cytosol] + Hexadecanoate (n-C16:0) [cytosol] | several | - | WP_077348969.1 | -
HGt: Mercury transport | Hg2+ [extracellular space] <-> Hg2+ [cytosol] | several | - | - | -
HISt2r: L histidine reversible transport via proton symport | H+ [extracellular space] + L-Histidine [extracellular space] <-> H+ [cytosol] + L-Histidine [cytosol] | several | - | WP_077346938.1 | -
HQNt6: Hydroquinone transport inout via proton symport | H+ [extracellular space] + Hydroquinone [extracellular space] <-> H+ [cytosol] + Hydroquinone [cytosol] | several | - | - | -
ILEabc: L-isoleucine transport via ABC system | ATP [cytosol] + H2O [cytosol] + L-Isoleucine [extracellular space] -> ADP [cytosol] + H+ [cytosol] + L-Isoleucine [cytosol] + Phosphate [cytosol] | several | - | WP_077349003.1 and WP_077349005.1 and WP_077349007.1 and WP_077349009.1 and WP_077349011.1 | -
INSt2: Inosine transport in via proton symport | H+ [extracellular space] + Inosine [extracellular space] -> H+ [cytosol] + Inosine [cytosol] | several | - | WP_077350026.1 | -
Kt1: Potassium transport via uniport (facilitated diffusion) | Potassium [extracellular space] -> Potassium [cytosol] | several | - | WP_077352088.1 | -
LACpts: Lactose transport via PEP:Pyr PTS | Phosphoenolpyruvate [cytosol] + Lactose [extracellular space] -> Pyruvate [cytosol] + Lactose-6-phosphate [cytosol] | several | - | - | -
LEUabc: L-leucine transport via ABC system | ATP [cytosol] + H2O [cytosol] + L-Leucine [extracellular space] -> ADP [cytosol] + H+ [cytosol] + L-Leucine [cytosol] + Phosphate [cytosol] | several | - | WP_077349003.1 and WP_077349005.1 and WP_077349007.1 and WP_077349009.1 and WP_077349011.1 | -
LMN2abc: Laminoribiose transport via ABC-transporter | ATP [cytosol] + H2O [cytosol] + Laminaribiose [extracellular space] -> ADP [cytosol] + H+ [cytosol] + Phosphate [cytosol] + Laminaribiose [cytosol] | several | - | - | -
MALt10: Malate HNa lactate antiporter | L-Lactate [cytosol] + Sodium [cytosol] + 2 H+ [extracellular space] + L-Malate [extracellular space] -> 2 H+ [cytosol] + L-Malate [cytosol] + L-Lactate [extracellular space] + Sodium [extracellular space] | several | - | WP_077348105.1 | -
MALTHPabc | ATP [cytosol] + H2O [cytosol] + Maltoheptaose [extracellular space] -> ADP [cytosol] + H+ [cytosol] + Maltoheptaose [cytosol] + Phosphate [cytosol] | several | - | - | -
MGt5: Magnesium transport in/out via permease (no H+) | Magnesium [extracellular space] -> Magnesium [cytosol] | several | - | WP_077350994.1 or WP_077351810.1 | -
MNabc: Manganese transport via ABC system | ATP [cytosol] + H2O [cytosol] + Mn2+ [extracellular space] -> ADP [cytosol] + H+ [cytosol] + Mn2+ [cytosol] + Phosphate [cytosol] | several | 3.6.3.35 | WP_077346915.1 and WP_077352589.1 | -
MNLpts: Mannitol transport via PEP:Pyr PTS | Phosphoenolpyruvate [cytosol] + D-Mannitol [extracellular space] -> D-Mannitol 1-phosphate [cytosol] + Pyruvate [cytosol] | several | - | - | -
MNt2: Manganese transport in via proton symport | H+ [extracellular space] + Mn2+ [extracellular space] -> H+ [cytosol] + Mn2+ [cytosol] | several | - | WP_077350655.1 | -
MOBDabc: Molybdate transport via ABC system | ATP [cytosol] + H2O [cytosol] + Molybdate [extracellular space] -> ADP [cytosol] + H+ [cytosol] + Molybdate [cytosol] + Phosphate [cytosol] | several | 3.6.3.29 | - | -
NAt3_2: Sodium proton antiporter (H:NA is 2) | Sodium [cytosol] + 2 H+ [extracellular space] -> 2 H+ [cytosol] + Sodium [extracellular space] | several | - | WP_077352971.1 | -
PHEt2r: L phenylalanine reversible transport via proton symport | H+ [extracellular space] + L-Phenylalanine [extracellular space] <-> H+ [cytosol] + L-Phenylalanine [cytosol] | several | - | - | -
PIabc: Phosphate transport via ABC system | ATP [cytosol] + H2O [cytosol] + Phosphate [extracellular space] -> ADP [cytosol] + H+ [cytosol] + 2 Phosphate [cytosol] | several | 3.6.3.27 | WP_077348274.1 | -
RIBFLVt2: Riboflavin transport in via proton symport | H+ [extracellular space] + Riboflavin [extracellular space] -> H+ [cytosol] + Riboflavin [cytosol] | several | - | - | -
SO4t2: Sulfate transport in via proton symport | H+ [extracellular space] + Sulfate [extracellular space] -> H+ [cytosol] + Sulfate [cytosol] | several | - | - | -
SPMDabc: Spermidine transport via ABC system | ATP [cytosol] + H2O [cytosol] + Spermidine [extracellular space] -> ADP [cytosol] + H+ [cytosol] + Phosphate [cytosol] + Spermidine [cytosol] | several | 3.6.3.31 | - | -
SUCRabcpp_syn: Sucrose ABC transporter (periplasm) | ATP [cytosol] + H2O [cytosol] + Sucrose [periplasm] -> ADP [cytosol] + H+ [cytosol] + Phosphate [cytosol] + Sucrose [cytosol] | several | - | WP_077350490.1 and WP_077352289.1 and WP_077352291.1 and WP_077352293.1 | -
TAURabc: Taurine transport via ABC system | ATP [cytosol] + H2O [cytosol] + Taurine [extracellular space] -> ADP [cytosol] + H+ [cytosol] + Phosphate [cytosol] + Taurine [cytosol] | several | 3.6.3.36 | - | -
THMDt2: Thymidine transport in via proton symport | H+ [extracellular space] + Thymidine [extracellular space] -> H+ [cytosol] + Thymidine [cytosol] | several | - | - | -
THRt2r: L threonine reversible transport via proton symport | H+ [extracellular space] + L-Threonine [extracellular space] <-> H+ [cytosol] + L-Threonine [cytosol] | several | - | WP_077349755.1 | -
URAt2: Uracil transport in via proton symport | H+ [extracellular space] + Uracil [extracellular space] -> H+ [cytosol] + Uracil [cytosol] | several | - | WP_077350625.1 | -
VALabc: L-valine transport via ABC system | ATP [cytosol] + H2O [cytosol] + L-Valine [extracellular space] -> ADP [cytosol] + H+ [cytosol] + Phosphate [cytosol] + L-Valine [cytosol] | several | - | WP_077349003.1 and WP_077349005.1 and WP_077349007.1 and WP_077349009.1 and WP_077349011.1 | -
XYL3abc: Xylotriose ABC transport | ATP [cytosol] + H2O [cytosol] + Xylotriose [extracellular space] -> ADP [cytosol] + H+ [cytosol] + Phosphate [cytosol] + Xylotriose [cytosol] | several | - | - | -
XYLabc: D-xylose transport via ABC system | ATP [cytosol] + H2O [cytosol] + D-Xylose [extracellular space] -> ADP [cytosol] + H+ [cytosol] + Phosphate [cytosol] + D-Xylose [cytosol] | several | - | WP_077349148.1 and WP_077349150.1 and WP_077350366.1 | -
XYLANabc: Oligo-xylan ABC transport | ATP [cytosol] + H2O [cytosol] + Xylan (4 backbone units, 1 glcur side chain) [extracellular space] -> ADP [cytosol] + H+ [cytosol] + Phosphate [cytosol] + Xylan (4 backbone units, 1 glcur side chain) [cytosol] | several | - | - | -
XYLBabc: Xylobiose ABC transport | ATP [cytosol] + H2O [cytosol] + Xylobiose [extracellular space] -> ADP [cytosol] + H+ [cytosol] + Phosphate [cytosol] + Xylobiose [cytosol] | several | - | - | -
COabc: Cobalt transport via ABC system | ATP [cytosol] + H2O [cytosol] + Co2+ [extracellular space] -> ADP [cytosol] + Co2+ [cytosol] + H+ [cytosol] + Phosphate [cytosol] | several | - | WP_077347192.1 and WP_077347194.1 and WP_077347196.1 | -
COBALTt5: Cobalt (Co+2) transport via diffusion (extracellular to cytoplasm) | Co2+ [cytosol] <-> Co2+ [extracellular space] | several | - | WP_077351810.1 | -
Cuabc: Copper transport via ABC system | ATP [cytosol] + H2O [cytosol] + Cu2+ [extracellular space] -> ADP [cytosol] + Cu2+ [cytosol] + H+ [cytosol] + Phosphate [cytosol] | several | 3.6.3.4 | WP_077352183.1 | -
Cut1: Copper export via ATPase | ATP [cytosol] + Cu2+ [cytosol] + H2O [cytosol] -> ADP [cytosol] + H+ [cytosol] + Phosphate [cytosol] + Cu2+ [extracellular space] | several | 3.6.3.4 | WP_077350305.1 or WP_077350619.1 or WP_077352183.1 | -
ZN2t4: Zinc transport out via antiport | Zinc [cytosol] + H+ [extracellular space] + Potassium [extracellular space] -> H+ [cytosol] + Potassium [cytosol] + Zinc [extracellular space] | several | - | WP_077350900.1 | -
ZNabc: Zinc transport via ABC system | ATP [cytosol] + H2O [cytosol] + Zinc [extracellular space] -> ADP [cytosol] + H+ [cytosol] + Phosphate [cytosol] + Zinc [cytosol] | several | 3.6.3.5 | WP_077346915.1 and WP_077352589.1 | -